MapMan bin: Nutrient uptake > metal homeostasis > iron > chelation-based strategy uptake
Species: Carpinus fangiana
Database: MapMan bin assignment (PLAZA 5.0)
Identifier: 25.4.2.2
Parent bin: Nutrient uptake > metal homeostasis > iron
Child terms with annotated genes: Nutrient uptake > metal homeostasis > iron > chelation-based strategy uptake > phytosiderophore biosynthesis (1); Nutrient uptake > metal homeostasis > iron > chelation-based strategy uptake > ferric cation-chelator transporter (YSL) (7); Nutrient uptake > metal homeostasis > iron > chelation-based strategy uptake > iron-mobilizing coumarin biosynthesis (2)

Nutrient uptake > metal homeostasis > iron > chelation-based strategy uptake > phytosiderophore biosynthesis (1):
Cfa006704

Nutrient uptake > metal homeostasis > iron > chelation-based strategy uptake > ferric cation-chelator transporter (YSL) (7):
Cfa007208, Cfa011929, Cfa011930, Cfa008731, Cfa008730, Cfa017858, Cfa017856

Nutrient uptake > metal homeostasis > iron > chelation-based strategy uptake > iron-mobilizing coumarin biosynthesis (2):
- Cfa019416
- Cfa009595
